Aminosugar metabolism in Bifidobacterium longum ERR2221351
Subsystem of AGORA2 Bifidobacterium longum ERR2221351, a genome-scale metabolic model of Bifidobacterium longum ERR2221351, version 2.01. It holds 13 reactions and 11 genes.

- N-acetyl-D-glucosamine 6-phosphate(2-) + H2O -> Acetate + D-Glucosamine 6-phosphate in the cytosol. N-Acetylglucosamine-6-Phosphate Deacetylase (EC 3.5.1.25), encoded by ERR2221351.contigs.RAST.CDS.1098 or ERR2221351.contigs.RAST.CDS.236. Rhea 22939; KEGG R02059; MetaNetX MNXR95528.
- D-Glucosamine 6-phosphate + H2O -> D-Fructose 6-phosphate + Ammonium in the cytosol. Glucosamine-6-Phosphate Deaminase (EC 3.5.99.6), encoded by ERR2221351.contigs.RAST.CDS.1099. Rhea 12175; KEGG R00765; MetaNetX MNXR99905.
- D-Fructose 6-phosphate + L-glutamine -> D-Glucosamine 6-phosphate + L-glutamate in the cytosol. Glutamine-Fructose-6-Phosphate Transaminase (EC 2.6.1.16), encoded by ERR2221351.contigs.RAST.CDS.1698. MetaNetX MNXR100107.
- N,N-diacetylchitobiose + H2O <-> 2 N-acetyl-D-glucosamine in the cytosol. Hexosaminidase (EC 3.2.1.52), encoded by ERR2221351.contigs.RAST.CDS.1548. MetaNetX MNXR5635.
- N-acetyl-D-mannosamine + ATP -> N-acetyl-D-mannosamine 6-phosphate(2-) + ADP + H+ in the cytosol. N-Acetyl-D-Mannosamine Kinase (EC 2.7.1.60), encoded by ERR2221351.contigs.RAST.CDS.1885. Rhea 25256; KEGG R02705; MetaNetX MNXR95805.
- ATP + D-Galactosamine -> ADP + D-galactosamine-6-phosphate in the cytosol. hexokinase (D-galactosamine:ATP), no gene assigned.
- D-galactosamine-6-phosphate + H2O -> Ammonium + D-Tagatose 6-phosphate in the cytosol. Galactosamine-6-phosphate deaminase, no gene assigned.
- N-Acetyl-D-glucosamine 1-phosphate + H+ + UTP -> Diphosphate + UDP-N-acetyl-alpha-D-glucosamine(2-) in the cytosol. UDP-N-Acetylglucosamine Diphosphorylase (EC 2.7.7.23), encoded by ERR2221351.contigs.RAST.CDS.80 and ERR2221351.contigs.RAST.CDS.80. MetaNetX MNXR105033.
- UDP-N-acetyl-alpha-D-glucosamine(2-) <-> UDP-N-acetyl-D-mannosamine in the cytosol. UDP-N-acetylglucosamine 2-epimerase (EC 5.1.3.14), no gene assigned. MetaNetX MNXR55976.
- UDP-N-acetyl-D-mannosamine + Undecaprenyl diphospho N-acetyl-glucosamine <-> N-Acetyl-beta-D-mannosaminyl-1,4-N-acetyl-D- glucosaminyldiphosphoundecaprenol + H+ + UDP in the cytosol. beta-1,4-N-acetylmannosaminyltransferase (EC 2.4.1.187), no gene assigned. MetaNetX MNXR71097.
- UDP-N-acetyl-alpha-D-glucosamine(2-) <-> UDP-N-acetyl-D-galactosamine(2-) in the cytosol. UDP-N-Acetylglucosamine 4-Epimerase (EC 5.1.3.7), encoded by ERR2221351.contigs.RAST.CDS.1933 or ERR2221351.contigs.RAST.CDS.1906. MetaNetX MNXR55978.
- Phosphoenolpyruvate + UDP-N-acetyl-alpha-D-glucosamine(2-) <-> phosphate + UDP-N-acetyl-3-O-(1-carboxyvinyl)-D-glucosamine in the cytosol. UDP-N-acetylglucosamine 1-carboxyvinyltransferase (EC 2.5.1.7), encoded by ERR2221351.contigs.RAST.CDS.758. MetaNetX MNXR55980.
- UDP-D-galactose(2-) -> UDP-D-galacto-1,4-furanose in the cytosol. UDPgalactopyranose mutase (EC 5.4.99.9), encoded by ERR2221351.contigs.RAST.CDS.733. MetaNetX MNXR55999.